Organism: Mizuhopecten yessoensis. Proteins placed by automatic annotation (unreviewed entries).

Member: diacylglycerol kinase (ATP) (EC 2.7.1.107); acylglycerol kinase (EC 2.7.1.94); ceramide kinase (EC 2.7.1.138). Genes: KP79_PYT03049 (A0A210PJH0)
  1,2-di-(9Z-octadecenoyl)-sn-glycerol + ATP = 1,2-di-(9Z-octadecenoyl)-sn-glycero-3-phosphate + ADP + H(+) [RHEA:40327]
  a 1,2-diacyl-sn-glycerol + ATP = a 1,2-diacyl-sn-glycero-3-phosphate + ADP + H(+) [RHEA:10272]
  a 2-acylglycerol + ATP = a 2-acyl-sn-glycerol 3-phosphate + ADP + H(+) [RHEA:39847]
  1-hexadecanoyl-sn-glycerol + ATP = 1-hexadecanoyl-sn-glycero-3-phosphate + ADP + H(+) [RHEA:43308]
  N-(hexanoyl)sphing-4-enine + ATP = N-hexanoylsphing-4-enine 1-phosphate + ADP + H(+) [RHEA:43312]
  2-(5Z,8Z,11Z,14Z-eicosatetraenoyl)-glycerol + ATP = 2-(5Z,8Z,11Z,14Z-eicosatetraenoyl)-sn-glycero-3-phosphate + ADP + H(+) [RHEA:43316]
  a monoacylglycerol + ATP = a monoacyl-sn-glycero-3-phosphate + ADP + H(+) [RHEA:19293]
  1-(9Z-octadecenoyl)-sn-glycerol + ATP = 1-(9Z-octadecenoyl)-sn-glycero-3-phosphate + ADP + H(+) [RHEA:41079]
  an N-acylsphing-4-enine + ATP = an N-acylsphing-4-enine 1-phosphate + ADP + H(+) [RHEA:17929]
  a 1-acyl-sn-glycerol + ATP = a 1-acyl-sn-glycero-3-phosphate + ADP + H(+) [RHEA:33747]
  1-(5Z,8Z,11Z,14Z-eicosatetraenoyl)-sn-glycerol + ATP = 1-(5Z,8Z,11Z,14Z-eicosatetraenoyl)-sn-glycero-3-phosphate + ADP + H(+) [RHEA:43328]
Member: retinol O-fatty-acyltransferase (EC 2.3.1.76); diacylglycerol O-acyltransferase (EC 2.3.1.20). Genes: KP79_PYT13687 (A0A210PH48)
  13-cis-retinol + hexadecanoyl-CoA = 13-cis-retinyl hexadecanoate + CoA [RHEA:55296]
  hexadecane-1,2-diol + 2 hexadecanoyl-CoA = 1,2-O,O-dihexadecanoyl-1,2-hexadecanediol + 2 CoA [RHEA:38211]
  1-octadecanoyl-2-(5Z,8Z,11Z,14Z-eicosatetraenoyl)-sn-glycerol + (9Z)-octadecenoyl-CoA = 1-octadecanoyl-2-(5Z,8Z,11Z,14Z)-eicosatetraenoyl-3-(9Z)-octadecenoyl-sn-glycerol + CoA [RHEA:38307]
  1,2-di-(9Z-octadecenoyl)-glycerol + (9Z)-octadecenoate + H(+) = 1,2,3-tri-(9Z-octadecenoyl)-glycerol + H2O [RHEA:38379]
  all-trans-retinol + an acyl-CoA = an all-trans-retinyl ester + CoA [RHEA:11488]
  hexadecan-1-ol + hexadecanoyl-CoA = hexadecyl hexadecanoate + CoA [RHEA:38167]
  hexadecane-1,2-diol + hexadecanoyl-CoA = 2-hydroxyhexadecyl hexadecanoate + CoA [RHEA:38171]
  1-O-(9Z-octadecenyl)-glycerol + (9Z)-octadecenoyl-CoA = 1-O-(9Z-octadecyl)-3-(9Z-octadecenoyl)-glycerol + CoA [RHEA:55340]
  2,3-di-(9Z)-octadecenoyl-sn-glycerol + (9Z)-octadecenoyl-CoA = 1,2,3-tri-(9Z-octadecenoyl)-glycerol + CoA [RHEA:38439]
  1-O-(9Z-octadecyl)-3-(9Z-octadecenoyl)-glycerol + (9Z)-octadecenoyl-CoA = 1-O-(9Z-octadecenyl)-2,3-di-(9Z-octadecenoyl)glycerol + CoA [RHEA:55344]
  an acyl-CoA + a 1,2-diacyl-sn-glycerol = a triacyl-sn-glycerol + CoA [RHEA:10868]
  1,2-di-(9Z-octadecenoyl)-sn-glycerol + (9Z)-octadecenoyl-CoA = 1,2,3-tri-(9Z-octadecenoyl)-glycerol + CoA [RHEA:38219]
  1,2-di-(9Z-octadecenoyl)-sn-glycerol + hexadecanoyl-CoA = 1,2-di-(9Z)-octadecenoyl-3-hexadecanoyl-sn-glycerol + CoA [RHEA:38163]
  all-trans-retinol + hexadecanoyl-CoA = all-trans-retinyl hexadecanoate + CoA [RHEA:38175]
  1,3-di-(9Z-octadecenoyl)-glycerol + (9Z)-octadecenoyl-CoA = 1,2,3-tri-(9Z-octadecenoyl)-glycerol + CoA [RHEA:38435]
  2-(9Z-octadecenoyl)-glycerol + (9Z)-octadecenoyl-CoA = 1,2-di-(9Z-octadecenoyl)-sn-glycerol + CoA [RHEA:37911]
  1-(9Z-octadecenoyl)-glycerol + (9Z)-octadecenoyl-CoA = 1,2-di-(9Z-octadecenoyl)-glycerol + CoA [RHEA:37915]
  2-(9Z-octadecenoyl)-glycerol + hexadecanoyl-CoA = 1-hexadecanoyl-2-(9Z-octadecenoyl)-sn-glycerol + CoA [RHEA:38071]

Pathway: glycerolipid metabolism (lipid metabolism) in Mizuhopecten yessoensis.
